Organism: Petunia inflata
Source: PlantRegMap
Method: promoter scan with the factor's binding motif, no further support

Genes with the motif in their promoter (755):
Peinf101Scf11273g00021, Peinf101Scf00601g07009, Peinf101Scf00197g16021, Peinf101Scf01938g04022, Peinf101Scf00118g08008, Peinf101Scf00650g25030, Peinf101Scf00650g26027, Peinf101Scf00381g20016, Peinf101Scf00791g09026, Peinf101Scf00590g36002, Peinf101Scf02710g00015, Peinf101Scf01632g05006, Peinf101Scf00909g02001, Peinf101Scf00889g07039, Peinf101Scf00793t14003, Peinf101Scf03278g00023, Peinf101Scf00284g03024, Peinf101Scf00041g12008, Peinf101Scf00256g08020, Peinf101Scf05577g00048, Peinf101Scf01499g00003, Peinf101Scf00118t08002, Peinf101Scf00101g01032, Peinf101Ctg13801653g00004, Peinf101Scf00280g00003,
Peinf101Scf00342g12010, Peinf101Scf00175g06016, Peinf101Scf00336g22001, Peinf101Scf00323g00015, Peinf101Scf03679g05014, Peinf101Scf01481g00001, Peinf101Scf01969g00018, Peinf101Scf01775g06031, Peinf101Scf03038g00069, Peinf101Scf00342g02014, Peinf101Scf01294g07080, Peinf101Scf00594g16002, Peinf101Scf02339g09017, Peinf101Scf00421g05012, Peinf101Scf02599g00006, Peinf101Scf00345g06009, Peinf101Scf05332g00023, Peinf101Scf04399g00027, Peinf101Scf00178g11016, Peinf101Scf00908g00001, Peinf101Scf00634g10019, Peinf101Scf02339g02027, Peinf101Scf00657g07004, Peinf101Scf00525g01001, Peinf101Scf05956g00004,
Peinf101Scf01889g15002, Peinf101Scf01889g07033, Peinf101Scf00175g15014, Peinf101Scf00714g01009, Peinf101Scf02713g00037, Peinf101Scf03683g01022, Peinf101Scf12268g00001, Peinf101Scf02382g09102, Peinf101Scf00762g02006, Peinf101Scf00457g24006, Peinf101Scf00408g08018, Peinf101Scf00962g05016, Peinf101Scf00174g02012, Peinf101Scf03917g00011, Peinf101Scf00357g02021, Peinf101Scf00782g02056, Peinf101Scf00721g04021, Peinf101Scf00795t03001, Peinf101Scf03679g05043, Peinf101Scf02382g06031, Peinf101Scf01186g07035, Peinf101Scf00793g04023, Peinf101Scf02107g00020, Peinf101Scf10576t00001, Peinf101Scf00633g07029,
Peinf101Scf08098g00007, Peinf101Scf00962g19023, Peinf101Scf00665g09005, Peinf101Scf00297g04026, Peinf101Scf00317g04026, Peinf101Scf00496g00010, Peinf101Scf01786g04023, Peinf101Scf05424g00005, Peinf101Scf00458g00006, Peinf101Scf02695g02046, Peinf101Scf00415g15021, Peinf101Scf01199g12010, Peinf101Scf00911g06001, Peinf101Scf00373g09022, Peinf101Scf01642g02002, Peinf101Scf00146g15057, Peinf101Scf02312g01041, Peinf101Scf00085g23008, Peinf101Scf00330g07017, Peinf101Scf00605g00007, Peinf101Scf03000g00008, Peinf101Scf00181g14011, Peinf101Scf00692g02009, Peinf101Scf00820g01029, Peinf101Scf00501t00002,
Peinf101Scf00191g33010, Peinf101Scf00615g00013, Peinf101Scf01857g01001, Peinf101Scf00181g11002, Peinf101Scf00920g02005, Peinf101Scf00301g04020, Peinf101Scf02599g00010, Peinf101Scf00590g13006, Peinf101Scf00734g04014, Peinf101Scf01427g00011, Peinf101Scf02048g00003, Peinf101Scf03039g00016, Peinf101Scf05600g00005, Peinf101Scf00652g06014, Peinf101Scf00523g01013, Peinf101Scf01142g09050, Peinf101Scf02205g00010, Peinf101Scf01192g04004, Peinf101Scf00967g03002, Peinf101Scf00395g04019, Peinf101Scf01192g02059, Peinf101Scf01063g08004, Peinf101Scf00549g06021, Peinf101Scf00705g01009, Peinf101Scf00928g09007,
Peinf101Ctg13032345t00001, Peinf101Scf00793g03019, Peinf101Scf00737g12018, Peinf101Scf00265g05024, Peinf101Scf05096g00020, Peinf101Ctg13209160g00001, Peinf101Scf06729g00009, Peinf101Scf00255g10023, Peinf101Ctg13690639t00001, Peinf101Scf01689g00011, Peinf101Scf00565g10014, Peinf101Scf01180g08017, Peinf101Scf00584g00011, Peinf101Scf00650g20040, Peinf101Scf00967g03012, Peinf101Scf00540g02006, Peinf101Scf01889g03046, Peinf101Scf00734g06006, Peinf101Scf00417g00020, Peinf101Scf01482g15007, Peinf101Scf00713g03027, Peinf101Scf01903g00005, Peinf101Scf00146g17039, Peinf101Scf00078g01013, Peinf101Scf00557g00014,
Peinf101Scf03844g00008, Peinf101Scf02920g02048, Peinf101Scf00056g19004, Peinf101Scf00471g16029, Peinf101Scf01077g17031, Peinf101Scf01130g00035, Peinf101Scf00789g03002, Peinf101Scf00386g00006, Peinf101Scf05577g00068, Peinf101Scf00515g18013, Peinf101Scf00145g14009, Peinf101Scf01858g02034, Peinf101Scf01093g07008, Peinf101Scf00734g04010, Peinf101Scf01120g03015, Peinf101Scf00445g10023, Peinf101Scf01077g13024, Peinf101Scf01106g00003, Peinf101Scf00981g01037, Peinf101Scf01596g00021, Peinf101Scf01182g02020, Peinf101Scf00085t07001, Peinf101Scf00197g24013, Peinf101Scf00146g07017, Peinf101Scf01556g09045,
Peinf101Scf02756g00010, Peinf101Scf00883g07011, Peinf101Scf00766g05015, Peinf101Scf00055g07021, Peinf101Scf03734g00005, Peinf101Ctg13419992g00002, Peinf101Scf00307g00007, Peinf101Scf00840g02006, Peinf101Scf01889g04032, Peinf101Scf01844g08023, Peinf101Scf00152g12002, Peinf101Scf01468g03038, Peinf101Scf01172g02033, Peinf101Scf01035g06017, Peinf101Scf00664g14032, Peinf101Scf00254g05017, Peinf101Scf04250g00009, Peinf101Scf02768g00025, Peinf101Scf00641g00011, Peinf101Scf03448g00004, Peinf101Scf01086g01009, Peinf101Scf00239g04023, Peinf101Scf01676g00022, Peinf101Scf00428g00016, Peinf101Scf00854g00002,
Peinf101Scf01452g17015, Peinf101Scf00022g01018, Peinf101Scf09600g00005, Peinf101Scf00152g14005, Peinf101Scf00791g11028, Peinf101Scf01579g02004, Peinf101Scf01556g11064, Peinf101Scf00659g00011, Peinf101Scf01186g06029, Peinf101Scf02326g01026, Peinf101Scf01005g03021, Peinf101Scf02312g01036, Peinf101Scf01961g01033, Peinf101Scf01317g09016, Peinf101Scf00974g26004, Peinf101Scf00152g02017, Peinf101Scf09607g00003, Peinf101Scf02035g00029, Peinf101Scf00713g05020, Peinf101Scf00191g47032, Peinf101Scf01556g03032, Peinf101Scf01844g05027, Peinf101Scf01633g11008, Peinf101Scf01470g00014, Peinf101Scf00928g09015,
Peinf101Scf00244g08014, Peinf101Scf01468g00036, Peinf101Scf00043g04023, Peinf101Scf00001g23004, Peinf101Scf01292g03027, Peinf101Scf00208g03001, Peinf101Scf00077g04015, Peinf101Scf00793t14002, Peinf101Scf13249g00004, Peinf101Ctg13625529g00001, Peinf101Scf01822g03016, Peinf101Scf00974g02015, Peinf101Scf00663g00001, Peinf101Scf00055g19010, Peinf101Scf08696g00011, Peinf101Scf02089g02020, Peinf101Scf00641g01028, Peinf101Scf00665g17015, Peinf101Scf00793g14037, Peinf101Scf00042g06012, Peinf101Scf00132g10009, Peinf101Scf00408g07003, Peinf101Scf10655g00008, Peinf101Scf00471g11024, Peinf101Scf00197g32015,
Peinf101Scf00650g29071, Peinf101Scf03526g04041, Peinf101Scf02160g05054, Peinf101Scf00339g03022, Peinf101Scf00001g02027, Peinf101Scf01853g05022, Peinf101Scf00652g11016, Peinf101Scf11275g00007, Peinf101Scf01292g07031, Peinf101Scf00264g03003, Peinf101Scf02687g00046, Peinf101Scf00140g33001, Peinf101Scf01452g18022, Peinf101Scf01468g03039, Peinf101Scf00148g00021, Peinf101Scf02382g06036, Peinf101Scf00471t15002, Peinf101Scf02138g03030, Peinf101Scf00650g16035, Peinf101Scf00142g12006, Peinf101Scf00039g06007, Peinf101Scf01036g01040, Peinf101Scf01537g00021, Peinf101Ctg13416702g00001, Peinf101Scf04890g00008,
Peinf101Scf00051g05028, Peinf101Scf00036g12012, Peinf101Scf01151g00015, Peinf101Scf00068g04022, Peinf101Scf04380g00050, Peinf101Scf15726g00001, Peinf101Scf00645g05014, Peinf101Scf00026g02007, Peinf101Scf01482g15039, Peinf101Scf00085g07013, Peinf101Scf00900g04006, Peinf101Scf00677g11007, Peinf101Scf00471g11020, Peinf101Scf00918g02006, Peinf101Scf00665g00010, Peinf101Scf00231g14005, Peinf101Scf00578g05031, Peinf101Scf20185g00002, Peinf101Scf19518g00004, Peinf101Scf00091g24009, Peinf101Scf01775g10050, Peinf101Scf00371g04029, Peinf101Scf01579g00007, Peinf101Scf04680g00010, Peinf101Scf00578g04018,
Peinf101Scf01168g03024, Peinf101Scf05251g00015, Peinf101Scf00032g12018, Peinf101Scf01844g00011, Peinf101Scf01142g05047, Peinf101Scf00679g11006, Peinf101Scf01005g01011, Peinf101Scf01482g02029, Peinf101Scf01832g00006, Peinf101Scf02332g04010, Peinf101Scf20155t00002, Peinf101Scf02543g01013, Peinf101Scf07165g00013, Peinf101Scf00176g00016, Peinf101Scf00384g07037, Peinf101Scf00364g10025, Peinf101Scf10958t00001, Peinf101Scf00019g02023, Peinf101Scf01508g04012, Peinf101Scf01452g10015, Peinf101Scf00633g01021, Peinf101Scf01285g02013, Peinf101Scf00123g05005, Peinf101Scf01151g00021, Peinf101Scf00719g01001,
Peinf101Scf00835g05011, Peinf101Scf00506g19004, Peinf101Scf01427g00010, Peinf101Scf00728g05039, Peinf101Scf00633g07043, Peinf101Scf14941t00001, Peinf101Scf01077g20031, Peinf101Scf00876g12005, Peinf101Scf00887g03015, Peinf101Scf00019g24013, Peinf101Scf03045g00021, Peinf101Scf01192g06043, Peinf101Scf00756g05043, Peinf101Scf01380g03024, Peinf101Scf00559g19012, Peinf101Scf01192g03004, Peinf101Scf00265g03025, Peinf101Scf05569g00024, Peinf101Scf00160g17008, Peinf101Scf02918g01043, Peinf101Scf03171g03016, Peinf101Scf00137g02010, Peinf101Scf00536g09003, Peinf101Scf01468g00016, Peinf101Scf00255g10036,
Peinf101Scf00668g03016, Peinf101Scf02737g00014, Peinf101Scf02160g04021, Peinf101Scf00270g05015, Peinf101Scf00173g04016, Peinf101Scf01853g06009, Peinf101Scf02382g09100, Peinf101Scf00947g07012, Peinf101Scf02141g00036, Peinf101Scf01436g10019, Peinf101Scf01043g07003, Peinf101Scf00234g13010, Peinf101Scf02918g01029, Peinf101Scf02135g03014, Peinf101Scf00487g02002, Peinf101Scf01737g00014, Peinf101Scf02682g00037, Peinf101Scf04736t01001, Peinf101Scf03570g00012, Peinf101Scf01969g02004, Peinf101Scf00501g00004, Peinf101Scf15564g00010, Peinf101Scf01538g00009, Peinf101Scf00261g14008, Peinf101Scf00506g10029,
Peinf101Scf02496g00005, Peinf101Scf02339g03009, Peinf101Scf00728g04010, Peinf101Scf01326g04019, Peinf101Scf00969g04016, Peinf101Scf02217g00002, Peinf101Scf00331g02010, Peinf101Scf00181g04009, Peinf101Scf00413g05003, Peinf101Scf02382g03027, Peinf101Scf04025g00033, Peinf101Scf00968g06018, Peinf101Scf00118t08001, Peinf101Scf02631g04008, Peinf101Scf00501t00001, Peinf101Scf04218g01028, Peinf101Scf14022g00001, Peinf101Scf00469g02017, Peinf101Scf01234g01021, Peinf101Scf00962g01036, Peinf101Scf01179g01010, Peinf101Scf02339g10007, Peinf101Scf00019g11018, Peinf101Scf02206g05017, Peinf101Scf01155g04021,
Peinf101Scf01467g00017, Peinf101Scf04769g00002, Peinf101Scf00445g12006, Peinf101Scf00193g08011, Peinf101Scf01353g02046, Peinf101Scf00236g12019, Peinf101Scf01322g00004, Peinf101Scf05398g00008, Peinf101Scf00148g02014, Peinf101Scf01234g02024, Peinf101Scf01786g08008, Peinf101Scf03171g02003, Peinf101Scf00437g10020, Peinf101Scf00304g19002, Peinf101Scf00674g06003, Peinf101Scf00957g01009, Peinf101Scf00738g02025, Peinf101Scf00478g10014, Peinf101Scf09809g00002, Peinf101Scf00824g00009, Peinf101Scf00774t02001, Peinf101Scf01163g03022, Peinf101Scf01329g00019, Peinf101Scf00872g01013, Peinf101Scf00027g04002,
Peinf101Scf00546g03015, Peinf101Scf00978g00008, Peinf101Scf00061g07049, Peinf101Scf02582g00027, Peinf101Scf00578g02018, Peinf101Scf00774t03001, Peinf101Scf00487g16023, Peinf101Scf00517g00018, Peinf101Scf00811g00047, Peinf101Scf00882g01008, Peinf101Scf00977g00010, Peinf101Scf02627g00008, Peinf101Scf00792g06027, Peinf101Scf01521g00013, Peinf101Scf02138g03032, Peinf101Scf06086g00019, Peinf101Scf00001g22029, Peinf101Scf00178g11017, Peinf101Scf01168g03023, Peinf101Scf01142g03008, Peinf101Scf05968g00004, Peinf101Scf00244g13026, Peinf101Scf01016g06009, Peinf101Scf00301g01009, Peinf101Scf04294g00010,
Peinf101Scf01225g01056, Peinf101Scf00809g02017, Peinf101Scf01786g09056, Peinf101Scf09139t00002, Peinf101Scf00356g00020, Peinf101Scf00468t02002, Peinf101Scf00373g26010, Peinf101Scf00359g05021, Peinf101Scf00670g04002, Peinf101Scf02382g08003, Peinf101Scf03538g01019, Peinf101Scf00221g14018, Peinf101Scf00588g00017, Peinf101Scf00241g03004, Peinf101Scf00665g08043, Peinf101Scf00639g01015, Peinf101Scf00809g05033, Peinf101Scf00674g05001, Peinf101Scf02141g00028, Peinf101Scf01302g02003, Peinf101Scf00736g04017, Peinf101Scf00244g19029, Peinf101Scf01833g01006, Peinf101Scf00650g10052, Peinf101Scf00664g13023,
Peinf101Scf01957g00010, Peinf101Scf02029g00027, Peinf101Scf00594g20003, Peinf101Scf02089g02012, Peinf101Scf00060g01011, Peinf101Scf00832g04016, Peinf101Scf00554g06026, Peinf101Scf00111g00007, Peinf101Scf00728g05038, Peinf101Scf01794g16030, Peinf101Scf00614g06025, Peinf101Scf00331g00003, Peinf101Scf00357g05022, Peinf101Scf02898g00002, Peinf101Scf00567g04005, Peinf101Scf00039g13004, Peinf101Scf00318g14007, Peinf101Scf00671g01019, Peinf101Scf00486g03031, Peinf101Scf00437g08009, Peinf101Scf00170g06023, Peinf101Scf02279g01006, Peinf101Scf00022g05053, Peinf101Scf00055g15020, Peinf101Scf01442g00016,
Peinf101Scf00645g04003, Peinf101Scf00888g01018, Peinf101Scf00847g01006, Peinf101Scf11679g00004, Peinf101Scf03683g01005, Peinf101Scf07153g00008, Peinf101Scf00445g12021, Peinf101Scf00553g00021, Peinf101Scf00211g03005, Peinf101Scf00170g04016, Peinf101Scf00774g07010, Peinf101Scf01889g09009, Peinf101Scf00181g06012, Peinf101Scf03731g00033, Peinf101Scf03855g00042, Peinf101Scf01168g03019, Peinf101Scf00330g10035, Peinf101Scf00007g05013, Peinf101Scf01043g00019, Peinf101Scf01259g00010, Peinf101Scf00596g01004, Peinf101Scf00111g00044, Peinf101Scf03038g00053, Peinf101Scf01429t00001, Peinf101Scf07209g00002,
Peinf101Scf01850g00016, Peinf101Scf01166g07003, Peinf101Scf01044g04050, Peinf101Scf02312t03001, Peinf101Scf05363g00067, Peinf101Scf04235g00012, Peinf101Scf00176g06019, Peinf101Scf02685g02021, Peinf101Scf07173g00008, Peinf101Scf00968g03014, Peinf101Scf02877g00012, Peinf101Scf01294g05042, Peinf101Scf00231g09013, Peinf101Scf00205g07016, Peinf101Scf00206g04012, Peinf101Scf01642g01022, Peinf101Scf00052g06028, Peinf101Scf00477t01001, Peinf101Scf00480g11015, Peinf101Scf02872g01031, Peinf101Scf00814g01018, Peinf101Scf00016g00012, Peinf101Scf00190g04004, Peinf101Scf00883g08012, Peinf101Scf01164g09007,
Peinf101Scf01933g01024, Peinf101Scf00782g12022, Peinf101Scf00116g11047, Peinf101Scf09847g00001, Peinf101Scf00362g09016, Peinf101Scf04526g00009, Peinf101Scf02687g00049, Peinf101Scf03275g01023, Peinf101Scf06728g00010, Peinf101Scf01251g04005, Peinf101Scf00423g12007, Peinf101Scf00500g08025, Peinf101Scf00665g07031, Peinf101Scf01327g00001, Peinf101Scf01556g05054, Peinf101Scf00889g00022, Peinf101Scf01800g00001, Peinf101Ctg13768748g00002, Peinf101Scf00032g13016, Peinf101Scf00305g04012, Peinf101Scf00217g04015, Peinf101Scf00047g04037, Peinf101Scf00252g03017, Peinf101Scf00400g06013, Peinf101Scf00932g01003,
Peinf101Scf02457g00020, Peinf101Scf00791g13046, Peinf101Scf00475g22020, Peinf101Scf00038g11017, Peinf101Scf01633g09030, Peinf101Scf02008g05055, Peinf101Scf00132g04008, Peinf101Scf00506g11022, Peinf101Scf00540g00019, Peinf101Scf00734g12031, Peinf101Scf00887g05023, Peinf101Scf00713g13022, Peinf101Scf00301g05022, Peinf101Scf02093g04013, Peinf101Scf00946g04003, Peinf101Scf01271g10023, Peinf101Scf00442g05016, Peinf101Scf00152g11003, Peinf101Scf02318g04022, Peinf101Scf03399g00014, Peinf101Scf07448g00010, Peinf101Scf00197g15006, Peinf101Scf01097g05019, Peinf101Scf00303g14010, Peinf101Scf01063g13018,
Peinf101Scf02450g00001, Peinf101Scf00248g01033, Peinf101Ctg13824208g00014, Peinf101Scf01786g00009, Peinf101Scf01632g01018, Peinf101Scf00256g00014, Peinf101Scf00902g00020, Peinf101Scf01347g00008, Peinf101Scf02206g06032, Peinf101Scf01271g04030, Peinf101Scf00174g08003, Peinf101Scf00073g12004, Peinf101Scf00175g16026, Peinf101Scf01172g00008, Peinf101Scf00962g18035, Peinf101Scf00872g06011, Peinf101Scf00039g21012, Peinf101Scf00612g00004, Peinf101Scf00686g00021, Peinf101Scf00227g02022, Peinf101Scf03187g02032, Peinf101Scf12583g00006, Peinf101Scf03456g00016, Peinf101Scf00650g20043, Peinf101Scf00249t10001,
Peinf101Scf00216g05027, Peinf101Ctg13470270g00001, Peinf101Scf00251g19015, Peinf101Scf01648g00020, Peinf101Scf02254g00012, Peinf101Scf02544g00007, Peinf101Scf00255g05036, Peinf101Scf00458g02011, Peinf101Scf00373g01009, Peinf101Scf00774t02002, Peinf101Scf00400g06017, Peinf101Scf01317g04020, Peinf101Scf02395g01018, Peinf101Scf03315g01016, Peinf101Scf00936g01012, Peinf101Scf03679g05064, Peinf101Scf00096g00018, Peinf101Scf02194g02031, Peinf101Scf01349g01002, Peinf101Scf00382g17001, Peinf101Scf00737g10004, Peinf101Scf03752g00007, Peinf101Scf04259g00012, Peinf101Scf00091g21009, Peinf101Scf00055g05018,
Peinf101Scf05229g00033, Peinf101Scf01556g05053, Peinf101Scf02093g03019, Peinf101Scf01317g09015, Peinf101Scf00476g05019, Peinf101Scf01292g05007, Peinf101Scf00231g16016, Peinf101Scf04355g00013, Peinf101Scf01533g05065, Peinf101Scf00393g04002, Peinf101Scf00324g08011, Peinf101Scf01317g08013, Peinf101Scf00580g04017, Peinf101Scf01166g07040, Peinf101Scf05229g00005, Peinf101Scf00590g33014, Peinf101Scf00449g01016, Peinf101Scf01061g04014, Peinf101Scf05592g00005, Peinf101Scf04431g00006, Peinf101Scf02571g03017, Peinf101Scf00251g17018, Peinf101Scf01604g00016, Peinf101Scf01186g04026, Peinf101Scf02251g01012,
Peinf101Scf01913g00013, Peinf101Scf00146g04055, Peinf101Scf02757g01037, Peinf101Scf00168g03006, Peinf101Scf01175g08063, Peinf101Scf01502g04018, Peinf101Scf09745g00005, Peinf101Scf00888g01022, Peinf101Scf01317g02034, Peinf101Scf00665t02001, Peinf101Scf00540g03003, Peinf101Scf00152g13002, Peinf101Scf02142g00019, Peinf101Scf00001g17025, Peinf101Scf01380g08048, Peinf101Scf00792g02019, Peinf101Scf03301g00021, Peinf101Scf00140g25008, Peinf101Scf02941g00011, Peinf101Scf01632g05020, Peinf101Scf01853g00046, Peinf101Scf02685g02025, Peinf101Scf08167g00009, Peinf101Scf00301t04001, Peinf101Scf03546g00022,
Peinf101Scf00231g23028, Peinf101Scf00195g11001, Peinf101Scf00883g14007, Peinf101Scf01751g01014, Peinf101Scf00586g05001, Peinf101Scf01775g10041, Peinf101Scf00822g02002, Peinf101Ctg11955250g00001, Peinf101Scf00116g11051, Peinf101Scf01740g06016, Peinf101Scf01178g04008, Peinf101Ctg13741687g00001, Peinf101Scf00928g04003, Peinf101Scf00175g15001, Peinf101Scf00559g13006, Peinf101Scf00889g12027, Peinf101Scf02885g00002, Peinf101Scf00906g10018, Peinf101Scf01393g06002, Peinf101Scf00386g05006, Peinf101Scf02160g05050, Peinf101Scf01262g09013, Peinf101Scf04090g00015, Peinf101Scf00848g15002, Peinf101Scf02093g03016,
Peinf101Scf00905g02012, Peinf101Scf00337g05037, Peinf101Scf00039g13005, Peinf101Scf00475g05007, Peinf101Scf00264g06028, Peinf101Scf02093g02004, Peinf101Scf00159t10001, Peinf101Scf00262g06045, Peinf101Scf00133g06015, Peinf101Scf00765g07027, Peinf101Scf01427g01009, Peinf101Scf00516g06015, Peinf101Scf15340g00005, Peinf101Scf04890g00019, Peinf101Scf00500g03003, Peinf101Scf02279g04043, Peinf101Scf00594g08003, Peinf101Scf09523g00004, Peinf101Scf00066g01020, Peinf101Scf01556g01038, Peinf101Scf00633g05023, Peinf101Scf01539g02007, Peinf101Scf00743g08004, Peinf101Scf02612g01020, Peinf101Scf00044g11012,
Peinf101Scf00441g08013, Peinf101Scf05561g00003, Peinf101Scf00809g05021, Peinf101Scf00580g02024, Peinf101Scf00713g05034

Regulon: Peinf101Scf00990g00013 targets
